Polypeptide chain elongation in Listeria cornellensis FSL F6-0969

Class: Protein biosynthesis. Proteins placed by automatic annotation (unreviewed entries).

Other members. Genes: efp (PCORN_07340, W7CDG2)
